A KEGG organism pathway
Organism: Winmispira thermophila DSM 6192 (Prokaryotes > Bacteria > Spirochaetota > Winmispira)
The steps and any description are KEGG's general ones. This genome's genes are matched to them by orthology.

## Reaction sequence 1 (genes listed for only part of it)
Step 1: Tetrahydrofolate <=> 5,10-Methylenetetrahydrofolate. 5,10-Methylenetetrahydrofolate + Glycine + H2O <=> Tetrahydrofolate + L-Serine (R00945, EC 2.1.2.1). Catalysed by glycine hydroxymethyltransferase: glyA (STHERM_c01700).
Step 2: 5,10-Methylenetetrahydrofolate <=> 5,10-Methenyltetrahydrofolate. 5,10-Methylenetetrahydrofolate + NADP+ <=> 5,10-Methenyltetrahydrofolate + NADPH (R01220, EC 1.5.1.5). Catalysed by methylenetetrahydrofolate dehydrogenase (NADP+) / methenyltetrahydrofolate cyclohydrolase: folD (STHERM_c09920).
Step 3: 5,10-Methenyltetrahydrofolate <=> 10-Formyltetrahydrofolate. 5,10-Methenyltetrahydrofolate + H2O <=> 10-Formyltetrahydrofolate + H+ (R01655, EC 3.5.4.9). Catalysed by methylenetetrahydrofolate dehydrogenase (NADP+) / methenyltetrahydrofolate cyclohydrolase: folD.
Step 4: 10-Formyltetrahydrofolate <=> Tetrahydrofolate. Reaction R00943. No gene is listed for this step.

## Reaction sequence 2 (genes listed for only part of it)
Step 1: L-Methionine => S-Adenosyl-L-methionine. Orthophosphate + Diphosphate + S-Adenosyl-L-methionine <=> ATP + L-Methionine + H2O (R00177, EC 2.5.1.6). Catalysed by S-adenosylmethionine synthetase: metK (STHERM_c00130).
Step 2: S-Adenosyl-L-methionine => S-Adenosyl-L-homocysteine. Reaction R04858. No gene is listed for this step.
Step 3: S-Adenosyl-L-homocysteine => L-Homocysteine. S-Adenosyl-L-homocysteine + H2O <=> Adenosine + L-Homocysteine (R00192, EC 3.13.2.1). Catalysed by adenosylhomocysteinase: ahcY (STHERM_c00120).
Step 4: L-Serine + L-Homocysteine => L-Cystathionine. Reaction R01290. No gene is listed for this step.

## Further reactions
5-Methyltetrahydrofolate <=> Tetrahydrofolate. 5-Methyltetrahydrofolate + L-Homocysteine <=> Tetrahydrofolate + L-Methionine (R00946, EC 2.1.1.13). Catalysed by 5-methyltetrahydrofolate--homocysteine methyltransferase: metH (STHERM_c02150).
5,10-Methylenetetrahydrofolate <=> Tetrahydrofolate. 5,10-Methylenetetrahydrofolate + dUMP + NADPH + H+ <=> Tetrahydrofolate + dTMP + NADP+ (R06613, EC 2.1.1.148). Catalysed by thymidylate synthase (FAD): STHERM_c22080.
5,10-Methylenetetrahydrofolate => 5-Methyltetrahydrofolate. 5-Methyltetrahydrofolate + NAD+ <=> 5,10-Methylenetetrahydrofolate + NADH + H+ (R07168, EC 1.5.1.54). Catalysed by methylenetetrahydrofolate reductase (NADH): STHERM_c21610.
Folinic acid => 5,10-Methenyltetrahydrofolate. ATP + Folinic acid + H+ <=> ADP + Orthophosphate + 5,10-Methenyltetrahydrofolate (R02301, EC 6.3.3.2). Catalysed by 5-formyltetrahydrofolate cyclo-ligase: STHERM_c02250.
5,10-Methenyltetrahydrofolate => Tetrahydrofolate. 5'-Phosphoribosylglycinamide + 5,10-Methenyltetrahydrofolate + H2O <=> 5'-Phosphoribosyl-N-formylglycinamide + Tetrahydrofolate (R04326, EC 2.1.2.2). Catalysed by phosphoribosylglycinamide formyltransferase 1: STHERM_c12550.
10-Formyltetrahydrofolate => Tetrahydrofolate. 10-Formyltetrahydrofolate + H2O <=> Formate + Tetrahydrofolate (R00944, EC 3.5.1.10). Catalysed by formyltetrahydrofolate deformylase: STHERM_c16570.
10-Formyltetrahydrofolate <=> Tetrahydrofolate. 10-Formyltetrahydrofolate + 5'-Phosphoribosylglycinamide <=> Tetrahydrofolate + 5'-Phosphoribosyl-N-formylglycinamide (R04325, EC 2.1.2.2). Catalysed by phosphoribosylglycinamide formyltransferase 1: STHERM_c12550.
10-Formyltetrahydrofolate <=> Tetrahydrofolate. 10-Formyltetrahydrofolate + 1-(5'-Phosphoribosyl)-5-amino-4-imidazolecarboxamide <=> Tetrahydrofolate + 1-(5'-Phosphoribosyl)-5-formamido-4-imidazolecarboxamide (R04560, EC 2.1.2.3). Catalysed by phosphoribosylaminoimidazolecarboxamide formyltransferase / IMP cyclohydrolase: STHERM_c09950.

## Other genes on the map
STHERM_c14890: dihydrolipoyl dehydrogenase [K00382; EC 1.8.1.4]
STHERM_c00100: glycine cleavage system H protein [K02437]

The pathway described above: One carbon pool by folate - Winmispira thermophila DSM 6192
KEGG pathway sta00670
Class: Metabolism > Metabolism of cofactors and vitamins
